D-alanine biosynthesis in Aliidiomarina minuta

Class: Amino-acid biosynthesis. Proteins placed by automatic annotation (unreviewed entries).

Sub-pathway: D-alanine from L-alanine
Step 1 of 1: alanine racemase (EC 5.1.1.1). Genes: alr (CWE09_13985, A0A432W1P4)
  L-alanine = D-alanine [RHEA:20249]
